(R)-mevalonate biosynthesis in Komagataella pastoris

Class: Metabolic intermediate biosynthesis. Proteins placed by automatic annotation (unreviewed entries).

Sub-pathway: (R)-mevalonate from acetyl-CoA
Step 3 of 3: hydroxymethylglutaryl-CoA reductase (NADPH) (EC 1.1.1.34). Genes: HMG1 (ATY40_BA7502114, A0A1B2JDU9)
  (R)-mevalonate + 2 NADP(+) + CoA = (3S)-3-hydroxy-3-methylglutaryl-CoA + 2 NADPH + 2 H(+) [RHEA:15989]
